# Coenzyme metabolism > iron-sulfur cluster assembly machinery

Organism: Actinidia chinensis
Source: MapMan bin assignment (PLAZA 5.0)

Coenzyme metabolism > iron-sulfur cluster assembly machinery > plastidial SUF system (21):
- Actinidia01012
- Actinidia02507
- Actinidia06471
- Actinidia07419
- Actinidia08786
- Actinidia08964
- Actinidia10573
- Actinidia11849
- Actinidia12213
- Actinidia13633
- Actinidia15105
- Actinidia17615
- Actinidia24631
- Actinidia24636
- Actinidia25865
- Actinidia26164
- Actinidia26282
- Actinidia29559
- Actinidia30372
- Actinidia30531
- Actinidia39033

Coenzyme metabolism > iron-sulfur cluster assembly machinery > mitochondrial ISC system (19):
Actinidia03864, Actinidia03972, Actinidia04845, Actinidia09247, Actinidia19325, Actinidia21815, Actinidia23828, Actinidia27434, Actinidia27983, Actinidia30496, Actinidia31104, Actinidia31160, Actinidia32670, Actinidia34369, Actinidia34509, Actinidia34718, Actinidia34723, Actinidia36405, Actinidia37766

Coenzyme metabolism > iron-sulfur cluster assembly machinery > cytosolic CIA system (10):
- Actinidia01329
- Actinidia05433
- Actinidia06312
- Actinidia11173
- Actinidia15879
- Actinidia19185
- Actinidia24398
- Actinidia26840
- Actinidia32098
- Actinidia36170

Coenzyme metabolism > iron-sulfur cluster assembly machinery > plastid-to-cytosol iron-sulfur cluster transfer (1):
Actinidia13526

Identifier: 7.11
Parent bin: Coenzyme metabolism
Child terms with annotated genes: Coenzyme metabolism > iron-sulfur cluster assembly machinery > plastidial SUF system (21); Coenzyme metabolism > iron-sulfur cluster assembly machinery > mitochondrial ISC system (19); Coenzyme metabolism > iron-sulfur cluster assembly machinery > cytosolic CIA system (10); Coenzyme metabolism > iron-sulfur cluster assembly machinery > plastid-to-cytosol iron-sulfur cluster transfer (1)
